Pyruvate metabolism in Chryseolinea serpens DSM 24574
Subsystem of EMBL GEMs Chryseolinea serpens DSM 24574, a genome-scale metabolic model of Chryseolinea serpens DSM 24574. It holds 6 reactions and 5 genes.
The model file names no subsystems; reactions are grouped by the subsystem or pathway that their identifiers have in BiGG, VMH, KEGG or MetaCyc, so a group may be only a fragment of its pathway.

1. Acetate kinase, EC 2.7.2.15
   Acetate + ATP <-> Acetyl phosphate + ADP  (cytosol)

2. Acetyl-CoA synthetase, EC 6.2.1.1
   Acetate + ATP + CoA -> Acetyl-CoA + AMP + Diphosphate  (cytosol)
   Genes: WP_073129711.1 or WP_073133974.1

3. Aldose reductase (acetol)
   Acetol + H+ + NADPH -> (S)-Propane-1,2-diol + NADP+  (cytosol)

4. D-lactate dehydrogenase, EC 1.1.1.28
   D-Lactate + NAD+ <-> H+ + NADH + Pyruvate  (cytosol)
   Genes: WP_073135115.1

5. Alcohol dehydrogenase  reverse rxn  acetaldehyde   ethanol, EC 1.1.1.71
   Acetaldehyde + H+ + NADH -> Ethanol + NAD+  (cytosol)
   Genes: WP_073132487.1 or WP_084137877.1

6. Alcohol dehydrogenase (ethanol), EC 1.1.1.71
   Ethanol + NAD+ <-> Acetaldehyde + H+ + NADH  (cytosol)
   Genes: WP_073132487.1 or WP_084137877.1

Genes: WP_073129711.1, WP_073133974.1, WP_073132487.1, WP_084137877.1, WP_073135115.1